Protein lipoylation via endogenous pathway in Leptobacterium flavescens

Class: Protein modification. Proteins placed by automatic annotation (unreviewed entries).

Sub-pathway: protein N(6)-(lipoyl)lysine from octanoyl-[acyl-carrier-protein]
Step 1 of 2: lipoyl(octanoyl) transferase (EC 2.3.1.181). Genes: lipB (GWK08_16030, A0A6P0UWZ1)
  octanoyl-[ACP] + L-lysyl-[protein] = N(6)-octanoyl-L-lysyl-[protein] + holo-[ACP] + H(+) [RHEA:17665]
Step 2 of 2: lipoyl synthase (EC 2.8.1.8). Genes: lipA (GWK08_02905, A0A6P0UH94)
  [[Fe-S] cluster scaffold protein carrying a second [4Fe-4S](2+) cluster] + N(6)-octanoyl-L-lysyl-[protein] + 2 oxidized [2Fe-2S]-[ferredoxin] + 2 S-adenosyl-L-methionine + 4 H(+) = [[Fe-S] cluster scaffold protein] + N(6)-[(R)-dihydrolipoyl]-L-lysyl-[protein] + 4 Fe(3+) + 2 hydrogen sulfide + 2 5'-deoxyadenosine + 2 L-methionine + 2 reduced [2Fe-2S]-[ferredoxin] [RHEA:16585]
